FMN biosynthesis in Geomonas limicola

Class: Cofactor biosynthesis. Proteins placed by automatic annotation (unreviewed entries).

Sub-pathway: FMN from riboflavin (ATP route)
Step 1 of 1: riboflavin kinase (EC 2.7.1.26); FAD synthase (EC 2.7.7.2). Genes: ribF (GMLC_03330, A0A6V8N446)
  riboflavin + ATP = FMN + ADP + H(+) [RHEA:14357]
  FMN + ATP + H(+) = FAD + diphosphate [RHEA:17237]
